# Cell cycle organisation > mitosis and meiosis > chromosome segregation > kinetochore proteins > kinetochore assembly protein (CENP-C)

Organism: Quercus lobata
Source: MapMan bin assignment (PLAZA 5.0)

Genes assigned to this bin (1):
- CENP-C (centromere protein C)

Identifier: 13.3.2.3.1
Parent bin: Cell cycle organisation > mitosis and meiosis > chromosome segregation > kinetochore proteins
